Reactions with no subsystem in Lachancea thermotolerans (part 2 of 20)
Subsystem of ecModel (Yeast-Species-GEMs, ec_Lachancea_thermotolerans_GEM), a genome-scale metabolic model of Lachancea thermotolerans. It holds 3504 reactions and 642 genes.

194. L-alanine transport (reversible) (r_1183_REV)
   H+ [cytoplasm] + L-alanine [cytoplasm] → H+ [extracellular] + L-alanine [extracellular]
   Genes: C5DC93_LACTC or C5DK42_LACTC or C5DKE6_LACTC or C5DEC4_LACTC or C5DE01_LACTC or C5DCD1_LACTC or C5DIW4_LACTC or C5DK41_LACTC or C5E3G7_LACTC or Lachancea_thermotolerans@Seq_4646

195. L-alanine transport (r_1183)
   H+ [extracellular] + L-alanine [extracellular] → H+ [cytoplasm] + L-alanine [cytoplasm]
   Genes: C5DC93_LACTC or C5DK42_LACTC or C5DKE6_LACTC or C5DEC4_LACTC or C5DE01_LACTC or C5DCD1_LACTC or C5DIW4_LACTC or C5DK41_LACTC or C5E3G7_LACTC or Lachancea_thermotolerans@Seq_4646

196. 4-aminobutanoate:pyruvate aminotransferase (reversible) (r_4926_REV), EC 2.6.1.96
   L-alanine + succinic semialdehyde → gamma-aminobutyrate + pyruvate  (cytoplasm)
   Genes: C5DKE7_LACTC or C5E3Q7_LACTC

197. D-serine ammonia-lyase (reversible) (r_4248_REV), EC 4.3.1.18
   ammonium + pyruvate → D-Serine  (cytoplasm)
   Genes: C5DC52_LACTC or C5DHC2_LACTC
   Note: NOTES: added after new annotation (PR #142)

198. D-serine ammonia-lyase (r_4248), EC 4.3.1.18
   D-Serine → ammonium + pyruvate  (cytoplasm)
   Genes: C5DC52_LACTC or C5DHC2_LACTC
   Note: NOTES: added after new annotation (PR #142)

199. (S)-Lactate:D+ oxidoreductase (reversible) (arm) (arm_r_4753_REV)
   H+ + NADH + pyruvate → pmet_r_4753_REV  (cytoplasm)
   Genes: C5DFW3_LACTC or C5DNS9_LACTC

200. (S)-Lactate:D+ oxidoreductase (reversible) (No1) (r_4753_REVNo1)
   1.0046e-06 prot_C5DFW3 + pmet_r_4753_REV → (S)-lactate + NAD  (cytoplasm)
   Genes: C5DFW3_LACTC

201. L-lactate transport (r_1206)
   (S)-lactate [cytoplasm] → (S)-lactate [mitochondrion]
   Genes: C5DLN1_LACTC

202. L-lactate transport (reversible) (r_1206_REV)
   (S)-lactate [mitochondrion] → (S)-lactate [cytoplasm]
   Genes: C5DLN1_LACTC

203. (S)-lactate:oxygen 2-oxidoreductase (decarboxylating) (r_4686), EC 1.13.12.4
   (S)-lactate + oxygen → acetate + CO2 + H2O  (cytoplasm)
   Genes: C5E3T4_LACTC

204. (S)-Lactate:D+ oxidoreductase (arm) (arm_r_4753)
   (S)-lactate + NAD → pmet_r_4753  (cytoplasm)
   Genes: C5DFW3_LACTC or C5DNS9_LACTC

205. (S)-Lactate:D+ oxidoreductase (No1) (r_4753No1)
   pmet_r_4753 + 2.2529e-05 prot_C5DFW3 → H+ + NADH + pyruvate  (cytoplasm)
   Genes: C5DFW3_LACTC

206. (S)-Lactate:D+ oxidoreductase (No2) (r_4753No2)
   pmet_r_4753 + 2.2529e-05 prot_C5DNS9 → H+ + NADH + pyruvate  (cytoplasm)
   Genes: C5DNS9_LACTC

207. (S)-Lactate:D+ oxidoreductase (reversible) (No2) (r_4753_REVNo2)
   1.0046e-06 prot_C5DNS9 + pmet_r_4753_REV → (S)-lactate + NAD  (cytoplasm)
   Genes: C5DNS9_LACTC

208. D-O-Phosphoserine phosphohydrolase (reversible) (r_4407_REV), EC 3.1.3.3
   phosphate + D-Serine → H2O + O-phosphonatooxy-D-serine(2-)  (cytoplasm)
   Note: NOTES: added after the Biolog update (PR #149); rhea:24873;O-phosphonatooxy-D-serine(2-)_P Source

209. D-O-Phosphoserine phosphohydrolase (r_4407), EC 3.1.3.3
   H2O + O-phosphonatooxy-D-serine(2-) → phosphate + D-Serine  (cytoplasm)
   Note: NOTES: added after the Biolog update (PR #149); rhea:24873;O-phosphonatooxy-D-serine(2-)_P Source

210. D-O-Phosphoserine transport in/out via proton symport (reversible) (r_4406_REV)
   H+ [cytoplasm] + O-phosphonatooxy-D-serine(2-) [cytoplasm] → H+ [extracellular] + O-phosphonatooxy-D-serine(2-) [extracellular]
   Note: NOTES: added after the Biolog update (PR #149); seed:rxn05639;O-phosphonatooxy-D-serine(2-)_P Source

211. D-O-Phosphoserine transport in/out via proton symport (r_4406)
   H+ [extracellular] + O-phosphonatooxy-D-serine(2-) [extracellular] → H+ [cytoplasm] + O-phosphonatooxy-D-serine(2-) [cytoplasm]
   Note: NOTES: added after the Biolog update (PR #149); seed:rxn05639;O-phosphonatooxy-D-serine(2-)_P Source

212. Ala-Leu transport via proton symport (cytosol to vacuole) (reversible) (r_4472_REV)
   H+ [vacuole] + Ala-Leu [vacuole] → H+ [cytoplasm] + Ala-Leu [cytoplasm]
   Note: NOTES: added after the Biolog update (PR #149); Ala-Leu_N Source

213. Ala-Leu transport via proton symport (cytosol to vacuole) (r_4472)
   H+ [cytoplasm] + Ala-Leu [cytoplasm] → H+ [vacuole] + Ala-Leu [vacuole]
   Note: NOTES: added after the Biolog update (PR #149); Ala-Leu_N Source

214. Ala-Leu transport via proton symport (extracellular to cytosol) (reversible) (r_4471_REV)
   H+ [cytoplasm] + Ala-Leu [cytoplasm] → H+ [extracellular] + Ala-Leu [extracellular]
   Genes: C5DJ04_LACTC or C5DDD5_LACTC or C5DFN4_LACTC or C5DFI5_LACTC
   Note: NOTES: added after the Biolog update (PR #149); Ala-Leu_N Source

215. Ala-Leu transport via proton symport (extracellular to cytosol) (r_4471)
   H+ [extracellular] + Ala-Leu [extracellular] → H+ [cytoplasm] + Ala-Leu [cytoplasm]
   Genes: C5DJ04_LACTC or C5DDD5_LACTC or C5DFN4_LACTC or C5DFI5_LACTC
   Note: NOTES: added after the Biolog update (PR #149); Ala-Leu_N Source

216. Glycine transport (vacuole) (reversible) (r_4483_REV)
   H+ [vacuole] + L-glycine [vacuole] → H+ [cytoplasm] + L-glycine [cytoplasm]
   Note: NOTES: added after the Biolog update (PR #149); rhea:28899;L-glycine_N Source

217. glycine transport (r_1811)
   L-glycine [cytoplasm] → L-glycine [mitochondrion]
   Genes: C5DIU3_LACTC

218. glycine transport (reversible) (r_1811_REV)
   L-glycine [mitochondrion] → L-glycine [cytoplasm]
   Genes: C5DIU3_LACTC

219. thiazole phosphate synthesis (ribose 5-phosphate) (r_2070)
   H+ + L-cysteine + L-glycine + O-acetyl-L-homoserine + ribose-5-phosphate → 4-methyl-5-(2-phosphonooxyethyl)thiazole + acetate + ammonium + CO2 + gamma-aminobutyrate + 3 H2O + pyruvate  (cytoplasm)

220. thiazole phosphate synthesis (xylulose 5-phosphate) (r_2071)
   D-xylulose 5-phosphate + H+ + L-cysteine + L-glycine + O-acetyl-L-homoserine → 4-methyl-5-(2-phosphonooxyethyl)thiazole + acetate + ammonium + CO2 + gamma-aminobutyrate + 3 H2O + pyruvate  (cytoplasm)

221. Glycine transport (vacuole) (r_4483)
   H+ [cytoplasm] + L-glycine [cytoplasm] → H+ [vacuole] + L-glycine [vacuole]
   Note: NOTES: added after the Biolog update (PR #149); rhea:28899;L-glycine_N Source

222. glycine:oxygen oxidoreductase (deaminating);Aminoacetic acid:oxygen oxidoreductase (deaminating) (r_4737), EC 1.4.3.19, 1.4.3.3
   H2O + L-glycine + oxygen → ammonium + glyoxylate + hydrogen peroxide  (cytoplasm)
   Genes: C5E3F9_LACTC or C5DBH9_LACTC

223. glycine transport (reversible) (r_1173_REV)
   H+ [cytoplasm] + L-glycine [cytoplasm] → H+ [extracellular] + L-glycine [extracellular]
   Genes: C5DC93_LACTC or C5DK42_LACTC or C5DKE6_LACTC or C5DEC4_LACTC or C5DE01_LACTC or C5DCD1_LACTC or C5DIW4_LACTC or C5DK41_LACTC or C5E3G7_LACTC or Lachancea_thermotolerans@Seq_4646

224. glycine transport (r_1173)
   H+ [extracellular] + L-glycine [extracellular] → H+ [cytoplasm] + L-glycine [cytoplasm]
   Genes: C5DC93_LACTC or C5DK42_LACTC or C5DKE6_LACTC or C5DEC4_LACTC or C5DE01_LACTC or C5DCD1_LACTC or C5DIW4_LACTC or C5DK41_LACTC or C5E3G7_LACTC or Lachancea_thermotolerans@Seq_4646

225. L-cysteinylglycine dipeptidase (reversible) (r_4214_REV), EC 3.4.13.-
   L-cysteine + L-glycine → H2O + L-cysteinylglycine  (cytoplasm)
   Genes: C5DLI5_LACTC
   Note: NOTES: added after new annotation (PR #142)

226. L-cysteinylglycine dipeptidase (r_4214), EC 3.4.13.-
   H2O + L-cysteinylglycine → L-cysteine + L-glycine  (cytoplasm)
   Genes: C5DLI5_LACTC
   Note: NOTES: added after new annotation (PR #142)

227. L-cystine transport (reversible) (r_1192_REV)
   H+ [cytoplasm] + L-cysteine [cytoplasm] → H+ [extracellular] + L-cysteine [extracellular]
   Genes: C5DK42_LACTC or C5DEC4_LACTC or C5DE01_LACTC or C5DCD1_LACTC or C5DIW4_LACTC or C5DK41_LACTC or C5E3G7_LACTC or Lachancea_thermotolerans@Seq_4646

228. L-cystine transport (r_1192)
   H+ [extracellular] + L-cysteine [extracellular] → H+ [cytoplasm] + L-cysteine [cytoplasm]
   Genes: C5DK42_LACTC or C5DEC4_LACTC or C5DE01_LACTC or C5DCD1_LACTC or C5DIW4_LACTC or C5DK41_LACTC or C5E3G7_LACTC or Lachancea_thermotolerans@Seq_4646

229. Amino-Acid N-Acetyltransferase (reversible) (r_4380_REV)
   acetyl-CoA + L-cysteine → CoA + H+ + N-acetyl-L-cysteine  (cytoplasm)
   Note: NOTES: added after the Biolog update (PR #149); bigg:RE2223M;N-acetyl-L-cysteine_S Source

230. Amino-Acid N-Acetyltransferase (r_4380)
   CoA + H+ + N-acetyl-L-cysteine → acetyl-CoA + L-cysteine  (cytoplasm)
   Note: NOTES: added after the Biolog update (PR #149); bigg:RE2223M;N-acetyl-L-cysteine_S Source

231. alcohol acetyltransferase (2-methylbutanol) (r_0158), EC 2.3.1.84
   2-methylbutanol + acetyl-CoA → 2-methylbutyl acetate + CoA  (cytoplasm)
   Genes: C5DCK5_LACTC or C5DER3_LACTC

232. 2-methylbutyl transport (r_1098)
   2-methylbutyl acetate [cytoplasm] → 2-methylbutyl acetate [extracellular]

233. alcohol acetyltransferase (ethanol) (r_0159), EC 2.3.1.84
   acetyl-CoA + ethanol → CoA + ethyl acetate  (cytoplasm)
   Genes: C5DCK5_LACTC or C5DER3_LACTC

234. ethyl acetate-hydrolyzing esterase (r_0369), EC 3.1.-.-
   ethyl acetate + H2O → acetate + ethanol + H+  (cytoplasm)
   Genes: C5DJE1_LACTC

235. ethanol transport (r_1762)
   ethanol [cytoplasm] → ethanol [extracellular]

236. ethanol transport (reversible) (r_1762_REV)
   ethanol [extracellular] → ethanol [cytoplasm]

237. ethanol transport, mitochondrial (r_1763)
   ethanol [cytoplasm] → ethanol [mitochondrion]

238. ethanol transport, mitochondrial (reversible) (r_1763_REV)
   ethanol [mitochondrion] → ethanol [cytoplasm]

239. acetic ester transport (r_1107)
   ethyl acetate [cytoplasm] → ethyl acetate [extracellular]

240. alcohol acetyltransferase (isoamyl alcohol) (r_0160), EC 2.3.1.84
   acetyl-CoA + isoamylol → CoA + isoamyl acetate  (cytoplasm)
   Genes: C5DCK5_LACTC or C5DER3_LACTC

241. isoamyl acetate-hydrolyzing esterase (r_0656), EC 3.1.-.-
   H2O + isoamyl acetate → acetate + H+ + isoamylol  (cytoplasm)
   Genes: C5DJE1_LACTC

242. isoamyl alcohol transport (r_1863)
   isoamylol [cytoplasm] → isoamylol [extracellular]

243. isoamyl alcohol transport (reversible) (r_1863_REV)
   isoamylol [extracellular] → isoamylol [cytoplasm]

244. isoamyl alcohol transport (r_1864)
   isoamylol [cytoplasm] → isoamylol [mitochondrion]

245. isoamyl alcohol transport (reversible) (r_1864_REV)
   isoamylol [mitochondrion] → isoamylol [cytoplasm]

246. isoamyl acetate transport (r_1180)
   isoamyl acetate [cytoplasm] → isoamyl acetate [extracellular]

247. alcohol acetyltransferase (isobutyl alcohol) (r_0161), EC 2.3.1.84
   acetyl-CoA + isobutanol → CoA + isobutyl acetate  (cytoplasm)
   Genes: C5DCK5_LACTC or C5DER3_LACTC

248. isobutyl acetate-hydrolyzing esterase (r_0657), EC 3.1.-.-
   H2O + isobutyl acetate → acetate + H+ + isobutanol  (cytoplasm)
   Genes: C5DJE1_LACTC

249. isobutyl alcohol transport (r_1868)
   isobutanol [cytoplasm] → isobutanol [extracellular]

250. isobutyl alcohol transport (reversible) (r_1868_REV)
   isobutanol [extracellular] → isobutanol [cytoplasm]

251. isobutyl alcohol transport (r_1869)
   isobutanol [cytoplasm] → isobutanol [mitochondrion]

252. isobutyl alcohol transport (reversible) (r_1869_REV)
   isobutanol [mitochondrion] → isobutanol [cytoplasm]

253. isobutyl acetate transport (r_1181)
   isobutyl acetate [cytoplasm] → isobutyl acetate [extracellular]

254. alcohol acetyltransferase (phenylethanol alcohol) (r_0162), EC 2.3.1.84
   2-phenylethanol + acetyl-CoA → CoA + phenethyl acetate  (cytoplasm)
   Genes: C5DCK5_LACTC or C5DER3_LACTC

255. phenethyl acetate transport (r_1243)
   phenethyl acetate [cytoplasm] → phenethyl acetate [extracellular]

256. serine O-acetyltransferase (r_0992)
   acetyl-CoA + L-serine → CoA + O-acetyl-L-serine  (cytoplasm)
   Genes: (C5DEF4_LACTC and C5E305_LACTC and C5DM26_LACTC) or (C5DEF4_LACTC and C5E305_LACTC)

257. O-acetyl-L-serine transport (r_4621)
   O-acetyl-L-serine [cytoplasm] → O-acetyl-L-serine [mitochondrion]
   Note: NOTES: added after Gapfilling (PR #185); MNXR95416

258. O3-acetyl-L-serine:hydrogen-sulfide 2-amino-2-carboxyethyltransferase; O3-acetyl-L-serine acetate-lyase (adding hydrogen sulfide) (r_4249), EC 2.5.1.47
   O-acetyl-L-serine + hydrogen sulfide → acetate + L-cysteine  (mitochondrion)
   Genes: C5DI11_LACTC
   Note: NOTES: added after new annotation (PR #142)

259. O3-acetyl-L-serine:hydrogen-sulfide 2-amino-2-carboxyethyltransferase; O3-acetyl-L-serine acetate-lyase (adding hydrogen sulfide) (reversible) (r_4249_REV), EC 2.5.1.47
   acetate + L-cysteine → O-acetyl-L-serine + hydrogen sulfide  (mitochondrion)
   Genes: C5DI11_LACTC
   Note: NOTES: added after new annotation (PR #142)

260. O-acetyl-L-serine transport (reversible) (r_4621_REV)
   O-acetyl-L-serine [mitochondrion] → O-acetyl-L-serine [cytoplasm]
   Note: NOTES: added after Gapfilling (PR #185); MNXR95416

261. hydrogen sulfide transport (reversible) (r_4622_REV)
   hydrogen sulfide [mitochondrion] → hydrogen sulfide [cytoplasm]
   Note: NOTES: added after Gapfilling (PR #185); MNXR100494

262. hydrogen sulfide transport (r_4622)
   hydrogen sulfide [cytoplasm] → hydrogen sulfide [mitochondrion]
   Note: NOTES: added after Gapfilling (PR #185); MNXR100494

263. L-cysteine:sulfur-acceptor sulfurtransferase (r_4173), EC 2.8.1.7
   (sulfur carrier)-H + L-cysteine → L-alanine + (sulfur carrier)-SH  (mitochondrion)
   Genes: C5E3C5_LACTC
   Note: NOTES: added after new annotation (PR #142)

264. L-alanine transport (r_1874)
   L-alanine [mitochondrion] → L-alanine [cytoplasm]

265. L-cysteine:sulfur-acceptor sulfurtransferase (reversible) (r_4173_REV), EC 2.8.1.7
   L-alanine + (sulfur carrier)-SH → (sulfur carrier)-H + L-cysteine  (mitochondrion)
   Genes: C5E3C5_LACTC
   Note: NOTES: added after new annotation (PR #142)

266. acetyl-CoA transport (r_1637)
   acetyl-CoA [cytoplasm] → acetyl-CoA [nucleus]

267. acetyl-CoA transport (reversible) (r_1637_REV)
   acetyl-CoA [nucleus] → acetyl-CoA [cytoplasm]

268. diamine transaminase (r_1739)
   acetyl-CoA + spermine → CoA + H+ + N(1)-acetylspermine  (cytoplasm)
   Genes: C5E2T8_LACTC

269. spermidine acetyltransferase (r_2050)
   acetyl-CoA + spermidine → CoA + H+ + N(1)-acetylspermidine  (cytoplasm)

270. acetyl-CoA:L-lysine N6-acetyltransferase (r_5210), EC 2.3.1.-
   acetyl-CoA + L-lysine → CoA + H+ + N(6)-acetyl-L-lysine  (cytoplasm)
   Note: NOTES: added after Gapfilling;

271. Acetylcysteine transport via proton symport (reversible) (r_4381_REV)
   H+ [cytoplasm] + N-acetyl-L-cysteine [cytoplasm] → H+ [extracellular] + N-acetyl-L-cysteine [extracellular]
   Note: NOTES: added after the Biolog update (PR #149); seed:rxn12528;N-acetyl-L-cysteine_S Source

272. Acetylcysteine transport via proton symport (r_4381)
   H+ [extracellular] + N-acetyl-L-cysteine [extracellular] → H+ [cytoplasm] + N-acetyl-L-cysteine [cytoplasm]
   Note: NOTES: added after the Biolog update (PR #149); seed:rxn12528;N-acetyl-L-cysteine_S Source

273. MNXR97026 (r_4995), EC 3.6.3.21
   ATP [cytoplasm] + H2O [cytoplasm] + L-cysteine [extracellular] → ADP [cytoplasm] + H+ [cytoplasm] + L-cysteine [cytoplasm] + phosphate [cytoplasm]
   Genes: C5DC90_LACTC

274. Cys-Gly metallodipeptidase DUG1 (EC 3.4.13.-) (Deficient in utilization of glutathione protein 1) (GSH degradosomal complex subunit DUG1) (reversible) (r_4215_REV)
   L-glycine + S-Substituted L-cysteine → H2O + R-S-Cysteinylglycine  (cytoplasm)
   Genes: C5DLI5_LACTC
   Note: NOTES: added after new annotation (PR #142)

275. Cys-Gly metallodipeptidase DUG1 (EC 3.4.13.-) (Deficient in utilization of glutathione protein 1) (GSH degradosomal complex subunit DUG1) (r_4215)
   H2O + R-S-Cysteinylglycine → L-glycine + S-Substituted L-cysteine  (cytoplasm)
   Genes: C5DLI5_LACTC
   Note: NOTES: added after new annotation (PR #142)

276. Thiamine thiazole synthase (Thiazole biosynthetic enzyme) (No1) (r_4252No1)
   L-glycine + NAD + Sulfur donor + 9.5785e-05 prot_C5DCL0 → 3 H2O + nicotinamide + ADP-5-ethyl-4-methylthiazole-2-carboxylate  (cytoplasm)
   Genes: C5DCL0_LACTC

277. nicotinamide diffusion (r_1966)
   nicotinamide [cytoplasm] → nicotinamide [nucleus]

278. nicotinamide diffusion (reversible) (r_1966_REV)
   nicotinamide [nucleus] → nicotinamide [cytoplasm]

279. nicotinamide N-methyltransferase (No1) (r_0782No1)
   nicotinamide + S-adenosyl-L-methionine + 3.9683e-05 prot_C5DN91 → 1-methylnicotinamide + S-adenosyl-L-homocysteine  (cytoplasm)
   Genes: C5DN91_LACTC

280. S-adenosyl-L-homocysteine transport (r_2042)
   S-adenosyl-L-homocysteine [cytoplasm] → S-adenosyl-L-homocysteine [mitochondrion]

281. S-adenosyl-L-homocysteine transport (reversible) (r_2042_REV)
   S-adenosyl-L-homocysteine [mitochondrion] → S-adenosyl-L-homocysteine [cytoplasm]

282. S-adenosyl-L-homocysteine transport, cytoplasm-ER membrane (r_3548)
   S-adenosyl-L-homocysteine [cytoplasm] → S-adenosyl-L-homocysteine [endoplasmic reticulum membrane]

283. S-adenosyl-L-homocysteine transport, cytoplasm-ER membrane (reversible) (r_3548_REV)
   S-adenosyl-L-homocysteine [endoplasmic reticulum membrane] → S-adenosyl-L-homocysteine [cytoplasm]

284. Cytochrome c lysine N-methyltransferase 1 (EC 2.1.1.59) (reversible) (r_4192_REV)
   H+ + S-adenosyl-L-homocysteine + [cytochrome c]-N6-methyl-L-lysine → S-adenosyl-L-methionine + [cytochrome c]-L-lysine  (cytoplasm)
   Genes: C5DJH1_LACTC
   Note: NOTES: added after new annotation (PR #142)

285. 3-isopropylmalate 3-methyltransferase (r_0059), EC 2.1.1.145
   (2R,3S)-3-isopropylmalate + S-adenosyl-L-methionine → 3-hydroxy-2-isopropyl-4-methoxy-4-oxobutanoate + S-adenosyl-L-homocysteine  (cytoplasm)
   Genes: C5DCC6_LACTC or C5E313_LACTC

286. diphthine synthase (r_0359), EC 2.1.1.314
   2-(3-amino-3-carboxypropyl)-L-histidine + S-adenosyl-L-methionine → 2-[3-carboxy-3-(methylammonio)propyl]-L-histidine + H+ + S-adenosyl-L-homocysteine  (cytoplasm)
   Genes: C5E3A7_LACTC

287. hnRNP arginine N-methyltransferase (r_0541), EC 2.1.1.-
   L-histidine + S-adenosyl-L-methionine → H+ + N(pros)-methyl-L-histidine + S-adenosyl-L-homocysteine  (cytoplasm)
   Genes: C5DIW5_LACTC

288. trans-aconitate 3-methyltransferase (r_1046), EC 2.1.1.145
   S-adenosyl-L-methionine + trans-aconitate → (2E)-3-(methoxycarbonyl)pent-2-enedioic acid + S-adenosyl-L-homocysteine  (cytoplasm)
   Genes: C5DCC6_LACTC or C5E313_LACTC

289. S-adenosyl-L-methionine transport (r_1256)
   S-adenosyl-L-methionine [cytoplasm] → S-adenosyl-L-methionine [mitochondrion]
   Genes: C5E3C6_LACTC

290. S-adenosyl-L-methionine transport (reversible) (r_1256_REV)
   S-adenosyl-L-methionine [mitochondrion] → S-adenosyl-L-methionine [cytoplasm]
   Genes: C5E3C6_LACTC

291. cholestenol delta-isomerase, lumped reaction (r_1682)
   oxygen + S-adenosyl-L-methionine + zymosterol → ergosta-5,7,22,24(28)-tetraen-3beta-ol + H+ + 2 H2O + S-adenosyl-L-homocysteine  (cytoplasm)

292. ergosta-5,6,22,24,(28)-tetraen-3beta-ol transport (r_1754)
   ergosta-5,7,22,24(28)-tetraen-3beta-ol [cytoplasm] → ergosta-5,7,22,24(28)-tetraen-3beta-ol [endoplasmic reticulum]

293. ergosta-5,6,22,24,(28)-tetraen-3beta-ol transport (reversible) (r_1754_REV)
   ergosta-5,7,22,24(28)-tetraen-3beta-ol [endoplasmic reticulum] → ergosta-5,7,22,24(28)-tetraen-3beta-ol [cytoplasm]

294. ergosta-5,7,22,24(28)-tetraen-3beta-ol transport (reversible) (r_2139_REV)
   ergosta-5,7,22,24(28)-tetraen-3beta-ol [cytoplasm] → ergosta-5,7,22,24(28)-tetraen-3beta-ol [extracellular]

295. ergosta-5,7,22,24(28)-tetraen-3beta-ol transport (r_2139)
   ergosta-5,7,22,24(28)-tetraen-3beta-ol [extracellular] → ergosta-5,7,22,24(28)-tetraen-3beta-ol [cytoplasm]

296. S-adenosyl-L-methionine transport, cytoplasm-ER membrane (r_3547)
   S-adenosyl-L-methionine [cytoplasm] → S-adenosyl-L-methionine [endoplasmic reticulum membrane]

297. S-adenosyl-L-methionine transport, cytoplasm-ER membrane (reversible) (r_3547_REV)
   S-adenosyl-L-methionine [endoplasmic reticulum membrane] → S-adenosyl-L-methionine [cytoplasm]

298. Cytochrome c lysine N-methyltransferase 1 (EC 2.1.1.59) (r_4192)
   S-adenosyl-L-methionine + [cytochrome c]-L-lysine → H+ + S-adenosyl-L-homocysteine + [cytochrome c]-N6-methyl-L-lysine  (cytoplasm)
   Genes: C5DJH1_LACTC
   Note: NOTES: added after new annotation (PR #142)

299. S-adenosyl-L-methionine transport (r_4617)
   S-adenosyl-L-methionine [cytoplasm] → S-adenosyl-L-methionine [nucleus]
   Note: NOTES: added after Gapfilling (PR #185); MNXR95809

300. S-adenosyl-L-methionine transport (reversible) (r_4617_REV)
   S-adenosyl-L-methionine [nucleus] → S-adenosyl-L-methionine [cytoplasm]
   Note: NOTES: added after Gapfilling (PR #185); MNXR95809

301. S-Adenosyl-L-methionine:histone-L-lysine N6-methyltransferase (arm) (arm_r_4193)
   S-adenosyl-L-methionine + L-lysine-[histone] → pmet_r_4193  (nucleus)
   Genes: C5DCR8_LACTC or C5DKG6_LACTC or C5DLY1_LACTC or C5DCR9_LACTC

302. S-Adenosyl-L-methionine:histone-L-lysine N6-methyltransferase (No1) (r_4193No1)
   pmet_r_4193 [nucleus] + 0.0073099 prot_C5DCR8 [cytoplasm] → H+ [nucleus] + S-adenosyl-L-homocysteine [nucleus] + N6-methyl-L-lysine-[histone] [nucleus]
   Genes: C5DCR8_LACTC

303. S-Adenosyl-L-methionine:histone-L-lysine N6-methyltransferase (reversible) (arm) (arm_r_4193_REV)
   H+ + S-adenosyl-L-homocysteine + N6-methyl-L-lysine-[histone] → pmet_r_4193_REV  (nucleus)
   Genes: C5DCR8_LACTC or C5DKG6_LACTC or C5DLY1_LACTC or C5DCR9_LACTC

304. S-Adenosyl-L-methionine:histone-L-lysine N6-methyltransferase (reversible) (No1) (r_4193_REVNo1)
   0.0073099 prot_C5DCR8 [cytoplasm] + pmet_r_4193_REV [nucleus] → S-adenosyl-L-methionine [nucleus] + L-lysine-[histone] [nucleus]
   Genes: C5DCR8_LACTC

305. S-Adenosyl-L-methionine:histone-L-lysine N6-methyltransferase (reversible) (No2) (r_4193_REVNo2)
   0.0073099 prot_C5DKG6 [cytoplasm] + pmet_r_4193_REV [nucleus] → S-adenosyl-L-methionine [nucleus] + L-lysine-[histone] [nucleus]
   Genes: C5DKG6_LACTC

306. S-Adenosyl-L-methionine:histone-L-lysine N6-methyltransferase (reversible) (No3) (r_4193_REVNo3)
   0.0073099 prot_C5DLY1 [cytoplasm] + pmet_r_4193_REV [nucleus] → S-adenosyl-L-methionine [nucleus] + L-lysine-[histone] [nucleus]
   Genes: C5DLY1_LACTC

307. S-Adenosyl-L-methionine:histone-L-lysine N6-methyltransferase (reversible) (No4) (r_4193_REVNo4)
   0.0073099 prot_C5DCR9 [cytoplasm] + pmet_r_4193_REV [nucleus] → S-adenosyl-L-methionine [nucleus] + L-lysine-[histone] [nucleus]
   Genes: C5DCR9_LACTC

308. S-Adenosyl-L-methionine:histone-L-lysine N6-methyltransferase (No2) (r_4193No2)
   pmet_r_4193 [nucleus] + 0.0073099 prot_C5DKG6 [cytoplasm] → H+ [nucleus] + S-adenosyl-L-homocysteine [nucleus] + N6-methyl-L-lysine-[histone] [nucleus]
   Genes: C5DKG6_LACTC

309. S-Adenosyl-L-methionine:histone-L-lysine N6-methyltransferase (No3) (r_4193No3)
   pmet_r_4193 [nucleus] + 0.0073099 prot_C5DLY1 [cytoplasm] → H+ [nucleus] + S-adenosyl-L-homocysteine [nucleus] + N6-methyl-L-lysine-[histone] [nucleus]
   Genes: C5DLY1_LACTC

310. S-Adenosyl-L-methionine:histone-L-lysine N6-methyltransferase (No4) (r_4193No4)
   pmet_r_4193 [nucleus] + 0.0073099 prot_C5DCR9 [cytoplasm] → H+ [nucleus] + S-adenosyl-L-homocysteine [nucleus] + N6-methyl-L-lysine-[histone] [nucleus]
   Genes: C5DCR9_LACTC

311. protein N6-(octanoyl)lysine:sulfur sulfurtransferase (No1) (r_4323No1)
   2 S-adenosyl-L-methionine [mitochondrion] + Protein N6-(octanoyl)lysine [mitochondrion] + 2 Sulfur donor [mitochondrion] + 5.2312e-08 prot_C5DGZ5 [cytoplasm] → 2 L-methionine [mitochondrion] + Protein N6-(lipoyl)lysine [mitochondrion] + 2 5'-Deoxyadenosine [mitochondrion]
   Genes: LIPA_LACTC

312. methionine transport (r_1935)
   L-methionine [mitochondrion] → L-methionine [cytoplasm]
   Genes: C5DK42_LACTC or C5DEC4_LACTC or C5DE01_LACTC or C5DCD1_LACTC or C5DIW4_LACTC or C5DK41_LACTC or C5E3G7_LACTC or Lachancea_thermotolerans@Seq_4646

313. protein N6-(octanoyl)lysine:sulfur sulfurtransferase (reversible) (No1) (r_4323_REVNo1)
   2 L-methionine [mitochondrion] + Protein N6-(lipoyl)lysine [mitochondrion] + 2 5'-Deoxyadenosine [mitochondrion] + 5.2312e-08 prot_C5DGZ5 [cytoplasm] → 2 S-adenosyl-L-methionine [mitochondrion] + Protein N6-(octanoyl)lysine [mitochondrion] + 2 Sulfur donor [mitochondrion]
   Genes: LIPA_LACTC

314. octanoyl-[acp]:sulfur sulfurtransferase (No1) (r_4324No1)
   octanoyl-ACP [mitochondrion] + 2 S-adenosyl-L-methionine [mitochondrion] + 2 Sulfur donor [mitochondrion] + 5.2312e-08 prot_C5DGZ5 [cytoplasm] → 2 L-methionine [mitochondrion] + Lipoyl-[acp] [mitochondrion] + 2 5'-Deoxyadenosine [mitochondrion]
   Genes: LIPA_LACTC

315. octanoyl-[acp]:sulfur sulfurtransferase (reversible) (No1) (r_4324_REVNo1)
   2 L-methionine [mitochondrion] + Lipoyl-[acp] [mitochondrion] + 2 5'-Deoxyadenosine [mitochondrion] + 5.2312e-08 prot_C5DGZ5 [cytoplasm] → octanoyl-ACP [mitochondrion] + 2 S-adenosyl-L-methionine [mitochondrion] + 2 Sulfur donor [mitochondrion]
   Genes: LIPA_LACTC

316. octanoyl-[acp]:protein N6-octanoyltransferase (No1) (r_4280No1)
   octanoyl-ACP [mitochondrion] + Apoprotein [mitochondrion] + 2.0129e-05 prot_C5DKX4 [cytoplasm] → ACP1 [mitochondrion] + Protein N6-(octanoyl)lysine [mitochondrion]
   Genes: C5DKX4_LACTC

317. octanoyl-[acp]:protein N6-octanoyltransferase (reversible) (No1) (r_4280_REVNo1)
   ACP1 [mitochondrion] + Protein N6-(octanoyl)lysine [mitochondrion] + 2.0129e-05 prot_C5DKX4 [cytoplasm] → octanoyl-ACP [mitochondrion] + Apoprotein [mitochondrion]
   Genes: C5DKX4_LACTC

318. lipoyl-[acp]:protein N6-lipoyltransferase (No1) (r_4281No1)
   Apoprotein [mitochondrion] + Lipoyl-[acp] [mitochondrion] + 2.0129e-05 prot_C5DKX4 [cytoplasm] → ACP1 [mitochondrion] + Protein N6-(lipoyl)lysine [mitochondrion]
   Genes: C5DKX4_LACTC

319. lipoyl-[acp]:protein N6-lipoyltransferase (reversible) (No1) (r_4281_REVNo1)
   ACP1 [mitochondrion] + Protein N6-(lipoyl)lysine [mitochondrion] + 2.0129e-05 prot_C5DKX4 [cytoplasm] → Apoprotein [mitochondrion] + Lipoyl-[acp] [mitochondrion]
   Genes: C5DKX4_LACTC

320. Thiamine thiazole synthase (Thiazole biosynthetic enzyme) (reversible) (No1) (r_4252_REVNo1)
   3 H2O + nicotinamide + ADP-5-ethyl-4-methylthiazole-2-carboxylate + 0.013889 prot_C5DCL0 → L-glycine + NAD + Sulfur donor  (cytoplasm)
   Genes: C5DCL0_LACTC

321. L-cysteinylglycine transport (r_4623)
   H+ [cytoplasm] + L-cysteinylglycine [cytoplasm] → H+ [mitochondrion] + L-cysteinylglycine [mitochondrion]
   Note: NOTES: added after Gapfilling (PR #185); MNXR97002

322. Deaminated glutathione amidase (dGSH amidase) (EC 3.5.1.-) (Nitrilase homolog 1) (reversible) (r_4261_REV)
   2-oxoglutarate + L-cysteinylglycine → H2O + N-(4-oxoglutarate)-L-cysteinylglycine  (mitochondrion)
   Genes: C5DKM8_LACTC
   Note: NOTES: added after new annotation (PR #142)

323. Deaminated glutathione amidase (dGSH amidase) (EC 3.5.1.-) (Nitrilase homolog 1) (r_4261)
   H2O + N-(4-oxoglutarate)-L-cysteinylglycine → 2-oxoglutarate + L-cysteinylglycine  (mitochondrion)
   Genes: C5DKM8_LACTC
   Note: NOTES: added after new annotation (PR #142)

324. L-cysteinylglycine transport (reversible) (r_4623_REV)
   H+ [mitochondrion] + L-cysteinylglycine [mitochondrion] → H+ [cytoplasm] + L-cysteinylglycine [cytoplasm]
   Note: NOTES: added after Gapfilling (PR #185); MNXR97002

325. L-alanylglycine transport via proton antiport (reversible) (r_4474_REV)
   H+ [vacuole] + Ala-Gly [vacuole] → H+ [cytoplasm] + Ala-Gly [cytoplasm]
   Note: NOTES: added after the Biolog update (PR #149); seed:rxn12625;Ala-Gly_N Source

326. L-alanylglycine transport via proton antiport (r_4474)
   H+ [cytoplasm] + Ala-Gly [cytoplasm] → H+ [vacuole] + Ala-Gly [vacuole]
   Note: NOTES: added after the Biolog update (PR #149); seed:rxn12625;Ala-Gly_N Source

327. L-alanylglycine transport via proton antiport (reversible) (r_4473_REV)
   H+ [cytoplasm] + Ala-Gly [cytoplasm] → H+ [extracellular] + Ala-Gly [extracellular]
   Genes: C5DJ04_LACTC or C5DDD5_LACTC or C5DFN4_LACTC or C5DFI5_LACTC
   Note: NOTES: added after the Biolog update (PR #149); seed:rxn12625;Ala-Gly_N Source

328. L-alanylglycine transport via proton antiport (r_4473)
   H+ [extracellular] + Ala-Gly [extracellular] → H+ [cytoplasm] + Ala-Gly [cytoplasm]
   Genes: C5DJ04_LACTC or C5DDD5_LACTC or C5DFN4_LACTC or C5DFI5_LACTC
   Note: NOTES: added after the Biolog update (PR #149); seed:rxn12625;Ala-Gly_N Source

329. Met-Ala transport via proton symport (extracellular to cytosol) (reversible) (r_4448_REV)
   H+ [cytoplasm] + Met-Ala [cytoplasm] → H+ [extracellular] + Met-Ala [extracellular]
   Genes: C5DJ04_LACTC or C5DDD5_LACTC or C5DFN4_LACTC or C5DFI5_LACTC
   Note: NOTES: added after the Biolog update (PR #149); Met-Ala_N Source

330. Met-Ala transport via proton symport (extracellular to cytosol) (r_4448)
   H+ [extracellular] + Met-Ala [extracellular] → H+ [cytoplasm] + Met-Ala [cytoplasm]
   Genes: C5DJ04_LACTC or C5DDD5_LACTC or C5DFN4_LACTC or C5DFI5_LACTC
   Note: NOTES: added after the Biolog update (PR #149); Met-Ala_N Source

331. L-methionine:oxidized-thioredoxin S-oxidoreductase (reversible) (r_4202_REV), EC 1.8.4.14
   TRX1 + L-Methionine S-oxide → H2O + L-methionine + TRX1 disulphide  (cytoplasm)
   Genes: C5DCM0_LACTC
   Note: NOTES: added after new annotation (PR #142)

332. L-methionine S-oxide transport via diffusion (extracellular) (reversible) (r_4478_REV)
   L-Methionine S-oxide [cytoplasm] → L-Methionine S-oxide [extracellular]
   Note: NOTES: added after the Biolog update (PR #149); seed:rxn08915;L-Methionine S-oxide_S Source

333. L-methionine S-oxide transport via diffusion (extracellular) (r_4478)
   L-Methionine S-oxide [extracellular] → L-Methionine S-oxide [cytoplasm]
   Note: NOTES: added after the Biolog update (PR #149); seed:rxn08915;L-Methionine S-oxide_S Source

334. 2-keto-4-methylthiobutyrate transamination (No2) (r_0026No2)
   pmet_r_0026 + 2.584e-07 prot_C5DLN0 → 2-oxoglutarate + L-methionine  (cytoplasm)
   Genes: C5DLN0_LACTC

335. 2-keto-4-methylthiobutyrate transamination (No3) (r_0026No3)
   pmet_r_0026 + 2.584e-07 prot_C5DCW2 → 2-oxoglutarate + L-methionine  (cytoplasm)
   Genes: C5DCW2_LACTC

336. r_5215, EC 1.2.4.-
   H2O + NAD + 6-acetamido-2-oxohexanoate → CO2 + H+ + NADH + 5-acetamidopentanoate  (cytoplasm)
   Note: NOTES: added after Gapfilling;

337. 5-Acetamidopentanoate amidohydrolase (r_5212), EC 3.5.1.63
   H2O + 5-acetamidopentanoate → acetate + 5-aminopentanoate  (cytoplasm)
   Note: NOTES: added after Gapfilling;

338. ATP:D-ribulose 5-phosphotransferase (r_5227), EC 2.7.1.16, 2.7.1.47
   ADP + D-ribulose 5-phosphate + H+ → ATP + D-ribulose  (cytoplasm)
   Genes: C5DN34_LACTC
   Note: NOTES: added after Gapfilling;

339. D-arabinitol:D+ 2-oxidoreductase (D-ribulose-forming) (reversible) (r_4692_REV), EC 1.1.1.250
   H+ + NADH + D-ribulose → NAD + D-arabinitol  (cytoplasm)
   Genes: C5E3J1_LACTC

340. D-arabinitol:NAT 4-oxidoreductase (r_4492), EC 1.1.1.11
   NAD + D-arabinitol → D-xylulose + H+ + NADH  (cytoplasm)
   Note: NOTES: added after the Biolog update (PR #149); rhea:17921;D-arabinose_C Source

341. D-arabinitol:D+ 2-oxidoreductase (D-ribulose-forming) (r_4692), EC 1.1.1.250
   NAD + D-arabinitol → H+ + NADH + D-ribulose  (cytoplasm)
   Genes: C5E3J1_LACTC

342. ATP:D-ribulose 5-phosphotransferase (reversible) (r_5227_REV), EC 2.7.1.16, 2.7.1.47
   ATP + D-ribulose → ADP + D-ribulose 5-phosphate + H+  (cytoplasm)
   Genes: C5DN34_LACTC
   Note: NOTES: added after Gapfilling;

343. glutaminase (r_0475)
   H2O + L-glutamine → ammonium + L-glutamate  (cytoplasm)
   Genes: C5DGH1_LACTC

344. L-glutamine transport (r_1197)
   H+ [vacuole] + L-glutamine [cytoplasm] → H+ [cytoplasm] + L-glutamine [vacuole]
   Genes: C5DCH0_LACTC

345. L-glutamine transport (r_1892)
   L-glutamine [cytoplasm] → L-glutamine [nucleus]

346. L-glutamine transport (reversible) (r_1892_REV)
   L-glutamine [nucleus] → L-glutamine [cytoplasm]

347. L-glutamine transport (r_4615)
   L-glutamine [cytoplasm] → L-glutamine [mitochondrion]
   Note: NOTES: added after Gapfilling (PR #185); MNXR100259

348. L-glutamine transport (reversible) (r_4615_REV)
   L-glutamine [mitochondrion] → L-glutamine [cytoplasm]
   Note: NOTES: added after Gapfilling (PR #185); MNXR100259

349. L-glutamine transport (reversible) (r_1199_REV)
   H+ [cytoplasm] + L-glutamine [cytoplasm] → H+ [extracellular] + L-glutamine [extracellular]
   Genes: C5DC93_LACTC or C5DK42_LACTC or C5DEC4_LACTC or C5DE01_LACTC or C5DCD1_LACTC or C5DIW4_LACTC or C5DK41_LACTC or C5E3G7_LACTC or Lachancea_thermotolerans@Seq_4646

350. L-glutamine transport (r_1199)
   H+ [extracellular] + L-glutamine [extracellular] → H+ [cytoplasm] + L-glutamine [cytoplasm]
   Genes: C5DC93_LACTC or C5DK42_LACTC or C5DEC4_LACTC or C5DE01_LACTC or C5DCD1_LACTC or C5DIW4_LACTC or C5DK41_LACTC or C5E3G7_LACTC or Lachancea_thermotolerans@Seq_4646

351. Glutamyl-tRNA(Gln) amidotransferase subunit B, mitochondrial (Glu-AdT subunit B) (EC 6.3.5.-) (Cytochrome c oxidase assembly factor PET112) (No1) (r_4155No1)
   ATP [mitochondrion] + H2O [mitochondrion] + L-glutamyl-tRNA(Gln) [mitochondrion] + L-glutamine [mitochondrion] + 4.3403e-05 prot_C5DE55 [cytoplasm] → ADP [mitochondrion] + 2 H+ [mitochondrion] + L-glutamate [mitochondrion] + phosphate [mitochondrion] + Gln-tRNA(Gln) [mitochondrion]
   Genes: GATB_LACTC

352. 3-oxopropanoate carboxy-lyase (r_4575), EC 4.1.1.-, 4.2.1.155
   H+ + 3-oxopropanoate → acetaldehyde + CO2  (cytoplasm)
   Note: NOTES: metabolites observed in metabolomics data (PR #156)

353. acetaldehyde transport (reversible) (r_1632_REV)
   acetaldehyde [cytoplasm] → acetaldehyde [mitochondrion]

354. acetaldehyde transport (r_1632)
   acetaldehyde [mitochondrion] → acetaldehyde [cytoplasm]

355. acetaldehyde transport (reversible) (r_1633_REV)
   acetaldehyde [cytoplasm] → acetaldehyde [extracellular]

356. acetaldehyde transport (r_1633)
   acetaldehyde [extracellular] → acetaldehyde [cytoplasm]

357. citrate hydroxymutase (arm) (arm_r_4262)
   citrate → pmet_r_4262  (mitochondrion)
   Genes: C5DGA3_LACTC or C5DKC8_LACTC

358. citrate hydroxymutase (No1) (r_4262No1)
   1.382e-10 prot_C5DGA3 [cytoplasm] + pmet_r_4262 [mitochondrion] → isocitrate [mitochondrion]
   Genes: C5DGA3_LACTC

359. citrate hydroxymutase (reversible) (arm) (arm_r_4262_REV)
   isocitrate → pmet_r_4262_REV  (mitochondrion)
   Genes: C5DGA3_LACTC or C5DKC8_LACTC

360. citrate hydroxymutase (reversible) (No1) (r_4262_REVNo1)
   1.382e-10 prot_C5DGA3 [cytoplasm] + pmet_r_4262_REV [mitochondrion] → citrate [mitochondrion]
   Genes: C5DGA3_LACTC

361. citrate hydroxymutase (reversible) (No2) (r_4262_REVNo2)
   1.382e-10 prot_C5DKC8 [cytoplasm] + pmet_r_4262_REV [mitochondrion] → citrate [mitochondrion]
   Genes: C5DKC8_LACTC

362. citrate hydroxymutase (No2) (r_4262No2)
   1.382e-10 prot_C5DKC8 [cytoplasm] + pmet_r_4262 [mitochondrion] → isocitrate [mitochondrion]
   Genes: C5DKC8_LACTC

363. citrate transport (reversible) (r_1686_REV)
   citrate [cytoplasm] → citrate [extracellular]

364. citrate transport (r_1686)
   citrate [extracellular] → citrate [cytoplasm]

365. Phosphoenolpyruvate transport in via proton symport (reversible) (r_4455_REV)
   H+ [cytoplasm] + phosphoenolpyruvate [cytoplasm] → H+ [extracellular] + phosphoenolpyruvate [extracellular]
   Note: NOTES: added after the Biolog update (PR #149); seed:rxn05630;phosphoenolpyruvate_P Source

366. Phosphoenolpyruvate transport in via proton symport (r_4455)
   H+ [extracellular] + phosphoenolpyruvate [extracellular] → H+ [cytoplasm] + phosphoenolpyruvate [cytoplasm]
   Note: NOTES: added after the Biolog update (PR #149); seed:rxn05630;phosphoenolpyruvate_P Source

367. uracil hydro-lyase (adding D-ribose 5-phosphate;pseudouridine-5'-phosphate-forming) (r_4641), EC 4.2.1.70
   uracil + aldehydo-D-ribose 5-phosphate → H2O + pseudouridine 5'-phosphate  (cytoplasm)
   Genes: C5DFS6_LACTC

368. yUMP synthetase (reversible) (r_1095_REV), EC 5.4.99.-, 5.4.99.25, 5.4.99.44, 5.4.99.45
   H2O + pseudouridine 5'-phosphate → ribose-5-phosphate + uracil  (cytoplasm)
   Genes: C5DBF6_LACTC or C5DBC8_LACTC or C5E2C8_LACTC

369. yUMP synthetase (r_1095), EC 5.4.99.-, 5.4.99.25, 5.4.99.44, 5.4.99.45
   ribose-5-phosphate + uracil → H2O + pseudouridine 5'-phosphate  (cytoplasm)
   Genes: C5DBF6_LACTC or C5DBC8_LACTC or C5E2C8_LACTC

370. uracil hydro-lyase (adding D-ribose 5-phosphate;pseudouridine-5'-phosphate-forming) (reversible) (r_4641_REV), EC 4.2.1.70
   H2O + pseudouridine 5'-phosphate → uracil + aldehydo-D-ribose 5-phosphate  (cytoplasm)
   Genes: C5DFS6_LACTC